A KEGG organism pathway
Organism: Neoarius graeffei (lesser salmon catfish) (Eukaryotes > Animals > Fishes > Siluriformes)
The steps and any description are KEGG's general ones. This genome's genes are matched to them by orthology.

## Reactions
L-Tyrosine => L-Tyrosyl-tRNA(Tyr). ATP + L-Tyrosine + tRNA(Tyr) <=> AMP + Diphosphate + L-Tyrosyl-tRNA(Tyr) (R02918, EC 6.1.1.1). Catalysed by tyrosyl-tRNA synthetase: yars2 (132881744), yars1 (132900628).
L-Alanine => L-Alanyl-tRNA. ATP + L-Alanine + tRNA(Ala) <=> AMP + Diphosphate + L-Alanyl-tRNA (R03038, EC 6.1.1.7). Catalysed by alanyl-tRNA synthetase: 132887987.
L-Arginine => L-Arginyl-tRNA(Arg). ATP + L-Arginine + tRNA(Arg) <=> AMP + Diphosphate + L-Arginyl-tRNA(Arg) (R03646, EC 6.1.1.19). Catalysed by arginyl-tRNA synthetase: rars2 (132876329), rars1 (132895697).
L-Asparagine => L-Asparaginyl-tRNA(Asn). ATP + L-Asparagine + tRNA(Asn) <=> AMP + Diphosphate + L-Asparaginyl-tRNA(Asn) (R03648, EC 6.1.1.22). Catalysed by asparaginyl-tRNA synthetase: nars1 (132895236), nars2 (132901625).
L-Asparaginyl-tRNA(Asn) => L-Aspartyl-tRNA(Asn). L-Asparaginyl-tRNA(Asn) + L-Glutamate + Orthophosphate + ADP <=> L-Aspartyl-tRNA(Asn) + L-Glutamine + ATP + H2O (R04212, EC 6.3.5.6). Catalysed by aspartyl-tRNA(Asn)/glutamyl-tRNA(Gln) amidotransferase subunit A: qrsl1 (132894046); aspartyl-tRNA(Asn)/glutamyl-tRNA(Gln) amidotransferase subunit B: gatb (132883454); aspartyl-tRNA(Asn)/glutamyl-tRNA(Gln) amidotransferase subunit C: gatc (132872805).
L-Cysteine => L-Cysteinyl-tRNA(Cys). ATP + L-Cysteine + tRNA(Cys) <=> AMP + Diphosphate + L-Cysteinyl-tRNA(Cys) (R03650, EC 6.1.1.16). Catalysed by cysteinyl-tRNA synthetase: cars2 (132866724), cars1 (132875291).
L-Glutamine => Glutaminyl-tRNA. ATP + L-Glutamine + tRNA(Gln) <=> AMP + Diphosphate + Glutaminyl-tRNA (R03652, EC 6.1.1.18). Catalysed by glutaminyl-tRNA synthetase: qars1 (132892952).
Glutaminyl-tRNA => L-Glutamyl-tRNA(Gln). Glutaminyl-tRNA + L-Glutamate + Orthophosphate + ADP <=> L-Glutamyl-tRNA(Gln) + L-Glutamine + ATP + H2O (R03905, EC 6.3.5.7). Catalysed by aspartyl-tRNA(Asn)/glutamyl-tRNA(Gln) amidotransferase subunit A: qrsl1; aspartyl-tRNA(Asn)/glutamyl-tRNA(Gln) amidotransferase subunit B: gatb; aspartyl-tRNA(Asn)/glutamyl-tRNA(Gln) amidotransferase subunit C: gatc.
Glycine => Glycyl-tRNA(Gly). ATP + Glycine + tRNA(Gly) <=> AMP + Diphosphate + Glycyl-tRNA(Gly) (R03654, EC 6.1.1.14). Catalysed by glycyl-tRNA synthetase: gars1 (132867140).
L-Histidine => L-Histidyl-tRNA(His). ATP + L-Histidine + tRNA(His) <=> AMP + Diphosphate + L-Histidyl-tRNA(His) (R03655, EC 6.1.1.21). Catalysed by histidyl-tRNA synthetase: hars (132882047).
L-Isoleucine => L-Isoleucyl-tRNA(Ile). ATP + L-Isoleucine + tRNA(Ile) <=> AMP + Diphosphate + L-Isoleucyl-tRNA(Ile) (R03656, EC 6.1.1.5). Catalysed by isoleucyl-tRNA synthetase: iars1 (132874601), iars2 (132894049).
L-Leucine => L-Leucyl-tRNA. ATP + L-Leucine + tRNA(Leu) <=> AMP + Diphosphate + L-Leucyl-tRNA (R03657, EC 6.1.1.4). Catalysed by leucyl-tRNA synthetase: lars2 (132887017), lars1b (132895718).
L-Lysine => L-Lysyl-tRNA. ATP + L-Lysine + tRNA(Lys) <=> AMP + Diphosphate + L-Lysyl-tRNA (R03658, EC 6.1.1.6). Catalysed by lysyl-tRNA synthetase, class II: kars1 (132899141).
L-Methionine => L-Methionyl-tRNA. ATP + L-Methionine + tRNA(Met) <=> AMP + Diphosphate + L-Methionyl-tRNA (R03659, EC 6.1.1.10). Catalysed by methionyl-tRNA synthetase: mars2 (132882030).
L-Methionyl-tRNA + 10-Formyltetrahydrofolate <=> Tetrahydrofolate + N-Formylmethionyl-tRNA (R03940, EC 2.1.2.9). Catalysed by methionyl-tRNA formyltransferase: mtfmt (132875283).
L-Phenylalanine => L-Phenylalanyl-tRNA(Phe). ATP + L-Phenylalanine + tRNA(Phe) <=> AMP + Diphosphate + L-Phenylalanyl-tRNA(Phe) (R03660, EC 6.1.1.20). Catalysed by phenylalanyl-tRNA synthetase alpha chain: farsa (132868579), fars2 (132887109); phenylalanyl-tRNA synthetase beta chain: farsb (132900951).
L-Proline => L-Prolyl-tRNA(Pro). ATP + L-Proline + tRNA(Pro) <=> AMP + Diphosphate + L-Prolyl-tRNA(Pro) (R03661, EC 6.1.1.15). Catalysed by prolyl-tRNA synthetase: pars2 (132884494); bifunctional glutamyl/prolyl-tRNA synthetase: eprs1 (132894410).
L-Serine => L-Seryl-tRNA(Ser). ATP + L-Serine + tRNA(Ser) <=> AMP + Diphosphate + L-Seryl-tRNA(Ser) (R03662, EC 6.1.1.11). Catalysed by seryl-tRNA synthetase: 132895875, 132896468, 132896470, sars2 (132901380).
L-Threonine => L-Threonyl-tRNA(Thr). ATP + L-Threonine + tRNA(Thr) <=> AMP + Diphosphate + L-Threonyl-tRNA(Thr) (R03663, EC 6.1.1.3). Catalysed by threonyl-tRNA synthetase: tars1 (132872405), tars2 (132886399), tars3 (132888137).
L-Tryptophan => L-Tryptophanyl-tRNA(Trp). ATP + L-Tryptophan + tRNA(Trp) <=> AMP + Diphosphate + L-Tryptophanyl-tRNA(Trp) (R03664, EC 6.1.1.2). Catalysed by tryptophanyl-tRNA synthetase: wars2 (132891242), wars1 (132894143).
L-Valine => L-Valyl-tRNA(Val). ATP + L-Valine + tRNA(Val) <=> AMP + Diphosphate + L-Valyl-tRNA(Val) (R03665, EC 6.1.1.9). Catalysed by valyl-tRNA synthetase: vars2 (132870797), vars1 (132886639).
L-Aspartate => L-Aspartyl-tRNA(Asp). tRNA(Asp) + L-Aspartate + ATP <=> L-Aspartyl-tRNA(Asp) + Diphosphate + AMP (R05577, EC 6.1.1.12). Catalysed by aspartyl-tRNA synthetase: dars2 (132892821); aspartyl-tRNA synthetase: dars1 (132892067).
L-Glutamate => L-Glutamyl-tRNA(Glu). tRNA(Glu) + L-Glutamate + ATP <=> L-Glutamyl-tRNA(Glu) + Diphosphate + AMP (R05578, EC 6.1.1.17). Catalysed by glutamyl-tRNA synthetase: ears2 (132866534); bifunctional glutamyl/prolyl-tRNA synthetase: eprs1.
L-Serine => L-Seryl-tRNA(Sec). ATP + L-Serine + tRNA(Sec) <=> AMP + Diphosphate + L-Seryl-tRNA(Sec) (R08218, EC 6.1.1.11). Catalysed by seryl-tRNA synthetase: 132895875, 132896468, 132896470, sars2.
L-Seryl-tRNA(Sec) => O-Phosphoseryl-tRNA(Sec). L-Seryl-tRNA(Sec) + ATP <=> O-Phosphoseryl-tRNA(Sec) + ADP (R08223, EC 2.7.1.164). Catalysed by O-phosphoseryl-tRNA(Sec) kinase: 132897907.
O-Phosphoseryl-tRNA(Sec) => L-Selenocysteinyl-tRNA(Sec). O-Phosphoseryl-tRNA(Sec) + Selenophosphoric acid + H2O <=> L-Selenocysteinyl-tRNA(Sec) + 2 Orthophosphate (R08224, EC 2.9.1.2). Catalysed by O-phospho-L-seryl-tRNASec:L-selenocysteinyl-tRNA synthase: sepsecs (132894873).

This pathway is Aminoacyl-tRNA biosynthesis - Neoarius graeffei (lesser salmon catfish).
KEGG pathway ngra00970
Class: Genetic Information Processing > Translation
